Lipid A biosynthesis in Novosphingobium resinovorum SA1

Genome GCF_001742225.1 (Alphaproteobacteria); 2 of 9 orthologous groups present.

- KdsA, 3-deoxy-D-manno-octulosonic acid (KDO) 8-phosphate synthase (COG2877; EC 2.5.1.55): BES08_RS12445 (WP_069708482.1, 275 aa)
- KdsB, CMP-2-keto-3-deoxyoctulosonic acid synthetase (COG1212; EC 2.7.7.38): BES08_RS12455 (WP_069708484.1, 270 aa)
Not found in this genome: LpxA (COG1043), LpxC (COG0774), LpxD (COG1044), LpxB (COG0763), LpxK (COG1663), KdtA (COG1519), LpxP (COG1560)
